A KEGG organism pathway
Organism: Corynebacterium halotolerans (Prokaryotes > Bacteria > Actinomycetota > Corynebacterium)
Projected from a reference pathway through KEGG orthologs, so not all of it need apply to this organism.

Reaction sequence 1
1. L-Glutamate => L-Glutamyl 5-phosphate. ATP + L-Glutamate <=> ADP + L-Glutamyl 5-phosphate (R00239, EC 2.7.2.11). Catalysed by glutamate 5-kinase: A605_10935.
2. L-Glutamyl 5-phosphate => L-Glutamate 5-semialdehyde. L-Glutamate 5-semialdehyde + Orthophosphate + NADP+ <=> L-Glutamyl 5-phosphate + NADPH + H+ (R03313, EC 1.2.1.41). Catalysed by glutamate-5-semialdehyde dehydrogenase: proA (A605_10920).
3. L-Glutamate 5-semialdehyde <=> (S)-1-Pyrroline-5-carboxylate. L-Glutamate 5-semialdehyde <=> (S)-1-Pyrroline-5-carboxylate + H2O (R03314). Non-enzymatic.
4. (S)-1-Pyrroline-5-carboxylate <=> L-Proline. L-Proline + NADP+ <=> (S)-1-Pyrroline-5-carboxylate + NADPH + H+ (R01251, EC 1.5.1.2). Catalysed by pyrroline-5-carboxylate reductase: A605_02010.

Reaction sequence 2
1. L-Proline => (S)-1-Pyrroline-5-carboxylate. L-Proline + Quinone <=> (S)-1-Pyrroline-5-carboxylate + Hydroquinone (R01253, EC 1.5.5.2). Catalysed by RHH-type transcriptional regulator, proline utilization regulon repressor / proline dehydrogenase / delta 1-pyrroline-5-carboxylate dehydrogenase: A605_12740.
2. (S)-1-Pyrroline-5-carboxylate <=> L-Glutamate 5-semialdehyde. L-Glutamate 5-semialdehyde <=> (S)-1-Pyrroline-5-carboxylate + H2O (R03314). Non-enzymatic.
3. L-Glutamate 5-semialdehyde => L-Glutamate. L-Glutamate 5-semialdehyde + NADP+ + H2O <=> L-Glutamate + NADPH + H+ (R13148, EC 1.2.1.88). Catalysed by RHH-type transcriptional regulator, proline utilization regulon repressor / proline dehydrogenase / delta 1-pyrroline-5-carboxylate dehydrogenase: A605_12740.

Further reactions
- S-Adenosylmethioninamine + Putrescine => Spermidine. S-Adenosylmethioninamine + Putrescine <=> 5'-Methylthioadenosine + Spermidine (R01920, EC 2.5.1.16). Catalysed by spermidine synthase: A605_12320.
- N4-Acetylaminobutanal => 4-Acetamidobutanoate. N4-Acetylaminobutanal + NAD+ + H2O <=> 4-Acetamidobutanoate + NADH + H+ (R05050, EC 1.2.1.3). Catalysed by aldehyde dehydrogenase (NAD+): A605_00840, A605_02615.
- (S)-1-Pyrroline-5-carboxylate <=> L-Proline. L-Proline + NAD+ <=> (S)-1-Pyrroline-5-carboxylate + NADH + H+ (R01248, EC 1.5.1.2). Catalysed by pyrroline-5-carboxylate reductase: A605_02010.
- 4-Guanidinobutanamide => 4-Guanidinobutanoate. 4-Guanidinobutanamide + H2O <=> 4-Guanidinobutanoate + Ammonia (R03180, EC 3.5.1.4). Catalysed by amidase: A605_13220.
- 4-Aminobutyraldehyde => 4-Aminobutanoate. 4-Aminobutyraldehyde + NADP+ + H2O <=> 4-Aminobutanoate + NADPH + H+ (R01986, EC 1.2.1.3). Catalysed by aldehyde dehydrogenase (NAD+): A605_00840, A605_02615.
- 4-Aminobutyraldehyde => 4-Aminobutanoate. 4-Aminobutyraldehyde + NAD+ + H2O <=> 4-Aminobutanoate + NADH + H+ (R02549, EC 1.2.1.3). Catalysed by aldehyde dehydrogenase (NAD+): A605_00840, A605_02615.
- L-Glutamate 5-semialdehyde => L-Glutamate. L-Glutamate 5-semialdehyde + NAD+ + H2O <=> L-Glutamate + NADH + H+ (R00245, EC 1.2.1.88). Catalysed by RHH-type transcriptional regulator, proline utilization regulon repressor / proline dehydrogenase / delta 1-pyrroline-5-carboxylate dehydrogenase: A605_12740.
- (S)-1-Pyrroline-5-carboxylate => L-Glutamate. (S)-1-Pyrroline-5-carboxylate + NAD+ + 2 H2O <=> L-Glutamate + NADH + H+ (R00707, EC 1.2.1.88). Catalysed by RHH-type transcriptional regulator, proline utilization regulon repressor / proline dehydrogenase / delta 1-pyrroline-5-carboxylate dehydrogenase: A605_12740.
- L-1-Pyrroline-3-hydroxy-5-carboxylate => Hydroxyproline. Hydroxyproline + NAD+ <=> L-1-Pyrroline-3-hydroxy-5-carboxylate + NADH + H+ (R03291, EC 1.5.1.2). Catalysed by pyrroline-5-carboxylate reductase: A605_02010.
- L-1-Pyrroline-3-hydroxy-5-carboxylate => Hydroxyproline. Hydroxyproline + NADP+ <=> L-1-Pyrroline-3-hydroxy-5-carboxylate + NADPH + H+ (R03293, EC 1.5.1.2). Catalysed by pyrroline-5-carboxylate reductase: A605_02010.
- L-4-Hydroxyglutamate semialdehyde => L-erythro-4-Hydroxyglutamate. L-erythro-4-Hydroxyglutamate + NADH + H+ <=> L-4-Hydroxyglutamate semialdehyde + NAD+ + H2O (R05051, EC 1.2.1.88). Catalysed by RHH-type transcriptional regulator, proline utilization regulon repressor / proline dehydrogenase / delta 1-pyrroline-5-carboxylate dehydrogenase: A605_12740.
- L-1-Pyrroline-3-hydroxy-5-carboxylate => L-erythro-4-Hydroxyglutamate. L-1-Pyrroline-3-hydroxy-5-carboxylate + NAD+ + 2 H2O <=> L-erythro-4-Hydroxyglutamate + NADH + H+ (R04444, EC 1.2.1.88). Catalysed by RHH-type transcriptional regulator, proline utilization regulon repressor / proline dehydrogenase / delta 1-pyrroline-5-carboxylate dehydrogenase: A605_12740.
- L-1-Pyrroline-3-hydroxy-5-carboxylate => L-erythro-4-Hydroxyglutamate. L-1-Pyrroline-3-hydroxy-5-carboxylate + NADP+ + 2 H2O <=> L-erythro-4-Hydroxyglutamate + NADPH + H+ (R04445, EC 1.2.1.88). Catalysed by RHH-type transcriptional regulator, proline utilization regulon repressor / proline dehydrogenase / delta 1-pyrroline-5-carboxylate dehydrogenase: A605_12740.

Name of this pathway: Arginine and proline metabolism - Corynebacterium halotolerans
KEGG pathway chn00330
Class: Metabolism > Amino acid metabolism

Modules complete in this genome
- Proline biosynthesis, glutamate => proline (M00015)
- Proline degradation, proline => glutamate (M00970)
